UMP biosynthesis via de novo pathway in Massilia glaciei

Class: Pyrimidine metabolism. Proteins placed by automatic annotation (unreviewed entries).

Sub-pathway: (S)-dihydroorotate from bicarbonate
Step 1 of 3: carbamoyl-phosphate synthase (glutamine-hydrolyzing) (EC 6.3.5.5); glutaminase (EC 3.5.1.2). Genes: carA (C7C56_011015, A0A2U2HM78)
  hydrogencarbonate + L-glutamine + 2 ATP + H2O = carbamoyl phosphate + L-glutamate + 2 ADP + phosphate + 2 H(+) [RHEA:18633]
  L-glutamine + H2O = L-glutamate + NH4(+) [RHEA:15889]
Step 1 of 3: carbamoyl-phosphate synthase (glutamine-hydrolyzing) (EC 6.3.5.5); carbamoyl-phosphate synthase (ammonia) (EC 6.3.4.16). Genes: carB (C7C56_011020, A0A2U2HMH9)
  hydrogencarbonate + L-glutamine + 2 ATP + H2O = carbamoyl phosphate + L-glutamate + 2 ADP + phosphate + 2 H(+) [RHEA:18633]
  hydrogencarbonate + NH4(+) + 2 ATP = carbamoyl phosphate + 2 ADP + phosphate + 2 H(+) [RHEA:18029]
Step 2 of 3: aspartate carbamoyltransferase (EC 2.1.3.2). Genes: pyrB (C7C56_022380, A0A2U2HF52)
  carbamoyl phosphate + L-aspartate = N-carbamoyl-L-aspartate + phosphate + H(+) [RHEA:20013]
Step 3 of 3: dihydroorotase (EC 3.5.2.3). Genes: pyrC (C7C56_018520, A0A2U2HH60)
  (S)-dihydroorotate + H2O = N-carbamoyl-L-aspartate + H(+) [RHEA:24296]

Sub-pathway: orotate from (S)-dihydroorotate (quinone route)
Step 1 of 1: dihydroorotate dehydrogenase (quinone) (EC 1.3.5.2). Genes: pyrD (C7C56_001780, A0A2U2I6U3)
  (S)-dihydroorotate + a quinone = orotate + a quinol [RHEA:30187]

Sub-pathway: UMP from orotate
Step 1 of 2: orotate phosphoribosyltransferase (EC 2.4.2.10). Genes: pyrE (C7C56_015855, A0A2U2HIL1)
  orotidine 5'-phosphate + diphosphate = orotate + 5-phospho-alpha-D-ribose 1-diphosphate [RHEA:10380]
Step 2 of 2: orotidine-5'-phosphate decarboxylase (EC 4.1.1.23). Genes: pyrF (C7C56_005315, A0A2U2I4Z2)
  orotidine 5'-phosphate + H(+) = UMP + CO2 [RHEA:11596]
